Riboflavin metabolism - Lysobacter gummosus
KEGG pathway lgu00740
Organism: Lysobacter gummosus (Prokaryotes > Bacteria > other Gammaproteobacteria > Lysobacter)
Derived from the reference map by orthology, which does not show that the pathway is active here.
Class: Metabolism > Metabolism of cofactors and vitamins

Riboflavin biosynthesis, plants and bacteria, GTP => riboflavin/FMN/FAD (module M00125, complete in this genome):
1) GTP => 2,5-Diamino-6-(5-phospho-D-ribosylamino)pyrimidin-4(3H)-one. GTP + 4 H2O <=> Formate + 2,5-Diamino-6-(5-phospho-D-ribosylamino)pyrimidin-4(3H)-one + 2 Orthophosphate (R00425, EC 3.5.4.25). Catalysed by 3,4-dihydroxy 2-butanone 4-phosphate synthase / GTP cyclohydrolase II: ribB (LG3211_4097).
2) 2,5-Diamino-6-(5-phospho-D-ribosylamino)pyrimidin-4(3H)-one => 5-Amino-6-(5'-phosphoribosylamino)uracil. 2,5-Diamino-6-(5-phospho-D-ribosylamino)pyrimidin-4(3H)-one + H2O <=> 5-Amino-6-(5'-phosphoribosylamino)uracil + Ammonia (R03459, EC 3.5.4.26). Catalysed by diaminohydroxyphosphoribosylaminopyrimidine deaminase / 5-amino-6-(5-phosphoribosylamino)uracil reductase: ribD (LG3211_4100).
3) 5-Amino-6-(5'-phosphoribosylamino)uracil => 5-Amino-6-(5'-phospho-D-ribitylamino)uracil. 5-Amino-6-(5'-phospho-D-ribitylamino)uracil + NADP+ <=> 5-Amino-6-(5'-phosphoribosylamino)uracil + NADPH + H+ (R03458, EC 1.1.1.193). Catalysed by diaminohydroxyphosphoribosylaminopyrimidine deaminase / 5-amino-6-(5-phosphoribosylamino)uracil reductase: ribD.
4) 5-Amino-6-(5'-phospho-D-ribitylamino)uracil => 5-Amino-6-(1-D-ribitylamino)uracil. 5-Amino-6-(5'-phospho-D-ribitylamino)uracil + H2O <=> 5-Amino-6-(1-D-ribitylamino)uracil + Orthophosphate (R07280, EC 3.1.3.104). Catalysed by FMN hydrolase / 5-amino-6-(5-phospho-D-ribitylamino)uracil phosphatase: LG3211_4411.
5) New starting compound: D-Ribulose 5-phosphate => L-3,4-Dihydroxybutan-2-one 4-phosphate. D-Ribulose 5-phosphate <=> L-3,4-Dihydroxybutan-2-one 4-phosphate + Formate (R07281, EC 4.1.99.12). Catalysed by 3,4-dihydroxy 2-butanone 4-phosphate synthase / GTP cyclohydrolase II: ribB.
6) 5-Amino-6-(1-D-ribitylamino)uracil + L-3,4-Dihydroxybutan-2-one 4-phosphate => 6,7-Dimethyl-8-(D-ribityl)lumazine. 5-Amino-6-(1-D-ribitylamino)uracil + L-3,4-Dihydroxybutan-2-one 4-phosphate <=> 6,7-Dimethyl-8-(D-ribityl)lumazine + 2 H2O + Orthophosphate (R04457, EC 2.5.1.78). Catalysed by 6,7-dimethyl-8-ribityllumazine synthase: ribH (LG3211_4096).
7) 6,7-Dimethyl-8-(D-ribityl)lumazine => Riboflavin. 2 6,7-Dimethyl-8-(D-ribityl)lumazine <=> Riboflavin + 5-Amino-6-(1-D-ribitylamino)uracil (R00066, EC 2.5.1.9). Catalysed by riboflavin synthase: ribE (LG3211_4098).
8) Riboflavin => FMN. ATP + Riboflavin <=> ADP + FMN (R00549, EC 2.7.1.26). Catalysed by riboflavin kinase / FMN adenylyltransferase: ribF (LG3211_3256).
9) FMN => FAD. ATP + FMN <=> Diphosphate + FAD (R00161, EC 2.7.7.2). Catalysed by riboflavin kinase / FMN adenylyltransferase: ribF.

Further reactions:
  FMN => Riboflavin. FMN + H2O <=> Riboflavin + Orthophosphate (R00548, EC 3.1.3.102). Catalysed by FMN hydrolase / 5-amino-6-(5-phospho-D-ribitylamino)uracil phosphatase: LG3211_4411.
  Dimethylallyl diphosphate => Dimethylallyl phosphate. Dimethylallyl diphosphate + H2O <=> Dimethylallyl phosphate + Orthophosphate (R12896, EC 3.6.1.-). Catalysed by ADP-ribose diphosphatase: LG3211_3852.

Modules complete in this genome:
  Riboflavin biosynthesis, plants and bacteria, GTP => riboflavin/FMN/FAD (M00125)
